Pathway: Pantothenate and CoA biosynthesis - Aequorivita sublithincola
KEGG pathway asl00770
Organism: Aequorivita sublithincola (Prokaryotes > Bacteria > Bacteroidota > Aequorivita)
Derived from the reference map by orthology, which does not show that the pathway is active here.
Class: Metabolism > Metabolism of cofactors and vitamins

[Coenzyme A biosynthesis, pantothenate => CoA (module M00120, complete in this genome)]
(1) Pantothenate => D-4'-Phosphopantothenate. ATP + Pantothenate <=> ADP + D-4'-Phosphopantothenate (R03018, EC 2.7.1.33). Catalysed by type III pantothenate kinase: Aeqsu_0656.
(2) D-4'-Phosphopantothenate => (R)-4'-Phosphopantothenoyl-L-cysteine. CTP + D-4'-Phosphopantothenate + L-Cysteine <=> CMP + Diphosphate + (R)-4'-Phosphopantothenoyl-L-cysteine (R04231, EC 6.3.2.5). Catalysed by phosphopantothenoylcysteine decarboxylase / phosphopantothenate---cysteine ligase: Aeqsu_3230.
(3) (R)-4'-Phosphopantothenoyl-L-cysteine => Pantetheine 4'-phosphate. (R)-4'-Phosphopantothenoyl-L-cysteine <=> Pantetheine 4'-phosphate + CO2 (R03269, EC 4.1.1.36). Catalysed by phosphopantothenoylcysteine decarboxylase / phosphopantothenate---cysteine ligase: Aeqsu_3230.
(4) Pantetheine 4'-phosphate <=> Dephospho-CoA. ATP + Pantetheine 4'-phosphate <=> Diphosphate + Dephospho-CoA (R03035, EC 2.7.7.3). Catalysed by pantetheine-phosphate adenylyltransferase: Aeqsu_0569.
(5) Dephospho-CoA => CoA. ATP + Dephospho-CoA <=> ADP + CoA (R00130, EC 2.7.1.24). Catalysed by dephospho-CoA kinase: Aeqsu_3220.

[Pantothenate biosynthesis, valine/L-aspartate => pantothenate (module M00119, partly present)]
(1) L-Valine <=> 3-Methyl-2-oxobutanoic acid. L-Valine + 2-Oxoglutarate <=> 3-Methyl-2-oxobutanoic acid + L-Glutamate (R01214, EC 2.6.1.42). Catalysed by branched-chain amino acid aminotransferase: Aeqsu_0369, Aeqsu_1361, Aeqsu_2408.
(2) 3-Methyl-2-oxobutanoic acid => 2-Dehydropantoate. 5,10-Methylenetetrahydrofolate + 3-Methyl-2-oxobutanoic acid + H2O <=> Tetrahydrofolate + 2-Dehydropantoate (R01226, EC 2.1.2.11). Catalysed by 3-methyl-2-oxobutanoate hydroxymethyltransferase: Aeqsu_2571.
(3) 2-Dehydropantoate <=> (R)-Pantoate. Reaction R02472. No gene is listed for this step.
(4) New starting compound: L-Aspartate => beta-Alanine. L-Aspartate <=> beta-Alanine + CO2 (R00489, EC 4.1.1.11). Catalysed by aspartate 1-decarboxylase: Aeqsu_1368.
(5) (R)-Pantoate + beta-Alanine => Pantothenate. ATP + (R)-Pantoate + beta-Alanine <=> AMP + Diphosphate + Pantothenate (R02473, EC 6.3.2.1). Catalysed by pantoate--beta-alanine ligase: Aeqsu_1367.

[Further reactions]
3-Aminopropanal => beta-Alanine. 3-Aminopropanal + NAD+ + H2O <=> beta-Alanine + NADH + H+ (R00904, EC 1.2.1.3). Catalysed by aldehyde dehydrogenase (NAD+): Aeqsu_0230.
CoA + Apo-[acyl-carrier protein] => Acyl-carrier protein + Adenosine 3',5'-bisphosphate. CoA + Apo-[acyl-carrier protein] <=> Adenosine 3',5'-bisphosphate + Acyl-carrier protein (R01625, EC 2.7.8.-). Catalysed by 4'-phosphopantetheinyl transferase: Aeqsu_1390.
Acyl-carrier protein => Pantetheine 4'-phosphate + Apo-[acyl-carrier protein]. Acyl-carrier protein + H2O <=> Pantetheine 4'-phosphate + Apo-[acyl-carrier protein] (R01623, EC 3.1.4.14). Catalysed by acyl carrier protein phosphodiesterase: Aeqsu_2953.
Pantetheine => Pantetheine 4'-phosphate. ATP + Pantetheine <=> ADP + Pantetheine 4'-phosphate (R02971, EC 2.7.1.33). Catalysed by type III pantothenate kinase: Aeqsu_0656.
N-((R)-Pantothenoyl)-L-cysteine => (R)-4'-Phosphopantothenoyl-L-cysteine. ATP + N-((R)-Pantothenoyl)-L-cysteine <=> ADP + (R)-4'-Phosphopantothenoyl-L-cysteine (R04391, EC 2.7.1.33). Catalysed by type III pantothenate kinase: Aeqsu_0656.

[Modules complete in this genome]
Coenzyme A biosynthesis, pantothenate => CoA (M00120)
